Osmoregulated periplasmic glucan (OPG) biosynthesis in Rhodobacter capsulatus SB 1003

Class: Glycan metabolism. Proteins placed by automatic annotation (unreviewed entries).

Other members. Genes: mdoG2 (RCAP_rcc02365, D5ALN4), mdoG1 (RCAP_rcc00375, D5AM70)
